# Inositol phosphate metabolism - Sporomusa sphaeroides
KEGG pathway ssph00562
Organism: Sporomusa sphaeroides (Prokaryotes > Bacteria > other Bacillota > Sporomusa)
Projected from a reference pathway through KEGG orthologs, so not all of it need apply to this organism.
Class: Metabolism > Carbohydrate metabolism

[Reactions]
1-Phosphatidyl-D-myo-inositol => Inositol 1-phosphate. 1-Phosphatidyl-D-myo-inositol + H2O <=> Inositol 1-phosphate + 1,2-Diacyl-sn-glycerol (R03332, EC 3.1.4.3). Catalysed by phospholipase C: SPSPH_003570.
Glycerone phosphate => D-Glyceraldehyde 3-phosphate. D-Glyceraldehyde 3-phosphate <=> Glycerone phosphate (R01015, EC 5.3.1.1). Catalysed by triosephosphate isomerase (TIM): tpiA (SPSPH_030280).
